One subsystem of Tetrapisispora_blattae (Yeast-Species-GEMs, models), a genome-scale metabolic model of Henningerozyma blattae: 572 reactions and 40 genes (part 1 of 5).

reaction | equation | compartment | EC | gene rule | PMID
ethanolamine kinase | ATP + ethanolamine -> ADP + H+ + O-phosphoethanolamine | cytoplasm | 2.7.1.32, 2.7.1.82 | CKI1 [I2GVP4_TETBL] | -
phosphoethanolamine cytidyltransferase | CTP + H+ + O-phosphoethanolamine -> CDP-ethanolamine + diphosphate | cytoplasm | 2.7.7.14 | ECT1 [I2H483_TETBL] | -
glycerol-3-phosphate dehydrogenase (NAD) | dihydroxyacetone phosphate + H+ + NADH -> glycerol 3-phosphate + NAD | cytoplasm | 1.1.1.8 | GPD1 [YDL022W] or GPD2 [I2H5H2_TETBL] | -
glycerophosphodiester phosphodiesterase (glycerophosphocholine) | H2O + sn-glycero-3-phosphocholine -> choline + glycerol 3-phosphate + H+ | cytoplasm | 3.1.4.46 | GDE1 [I2GYR5_TETBL] | -
choline kinase | ATP + choline -> ADP + choline phosphate + H+ | cytoplasm | 2.7.1.32 | CKI1 [I2GVP4_TETBL] | -
choline phosphate cytididyltransferase | choline phosphate + CTP + H+ -> CDP-choline + diphosphate | cytoplasm | 2.7.7.15 | PCT1 [I2GZM8_TETBL] | -
glycerol-3-phosphate acyltransferase (16:0), ER membrane | palmitoyl-CoA + glycerol 3-phosphate -> CoA + 1-acyl-sn-glycerol 3-phosphate (16:0) | endoplasmic reticulum membrane | 2.3.1.15, 2.3.1.42 | SCT1 [I2H9N7_TETBL] or GPT2 [YKR067W] | -
1-acyl-sn-glycerol-3-phosphate acyltransferase (1-16:0, 2-16:1), ER membrane | palmitoleoyl-CoA(4-) + 1-acyl-sn-glycerol 3-phosphate (16:0) -> CoA + phosphatidate (1-16:0, 2-16:1) | endoplasmic reticulum membrane | 2.3.1.23, 2.3.1.51 | ALE1 [I2GX99_TETBL] | -
PA phosphatase (1-16:0, 2-16:1), ER membrane | H2O + phosphatidate (1-16:0, 2-16:1) -> phosphate + diglyceride (1-16:0, 2-16:1) | endoplasmic reticulum membrane | 3.1.3.4 | PAH1 [I2GZJ2_TETBL] | -
DAG kinase (1-16:0, 2-16:1), ER membrane | diglyceride (1-16:0, 2-16:1) + CTP -> H+ + phosphatidate (1-16:0, 2-16:1) + CDP | endoplasmic reticulum membrane | 2.7.1.174 | DGK1 [I2GYC2_TETBL] | -
CDP-diacylglycerol synthase (1-16:0, 2-16:1), ER membrane | H+ + phosphatidate (1-16:0, 2-16:1) + CTP <-> diphosphate + CDP-diacylglycerol (1-16:0, 2-16:1) | endoplasmic reticulum membrane | 2.7.7.41 | CDS1 [I2H774_TETBL] | -
PS synthase (1-16:0, 2-16:1), ER membrane | CDP-diacylglycerol (1-16:0, 2-16:1) + L-serine -> H+ + CMP + phosphatidyl-L-serine (1-16:0, 2-16:1) | endoplasmic reticulum membrane | 2.7.8.8 | CHO1 [I2H1N0_TETBL] | -
PI synthase (1-16:0, 2-16:1), ER membrane | CDP-diacylglycerol (1-16:0, 2-16:1) + myo-inositol -> H+ + CMP + 1-phosphatidyl-1D-myo-inositol (1-16:0, 2-16:1) | endoplasmic reticulum membrane | 2.7.8.11 | PIS1 [I2H5Q6_TETBL] | -
ethanolaminephosphotransferase (1-16:0, 2-16:1), ER membrane | diglyceride (1-16:0, 2-16:1) + CDP-ethanolamine -> H+ + CMP + phosphatidylethanolamine (1-16:0, 2-16:1) | endoplasmic reticulum membrane | 2.7.8.1, 2.7.8.2 | EPT1 [YHR123W] | -
PE methyltransferase (1-16:0, 2-16:1), ER membrane | phosphatidylethanolamine (1-16:0, 2-16:1) + S-adenosyl-L-methionine -> H+ + S-adenosyl-L-homocysteine + phosphatidyl-N-methylethanolamine (1-16:0, 2-16:1) | endoplasmic reticulum membrane | 2.1.1.17, 2.1.1.71 | CHO2 [I2H099_TETBL] or OPI3 [I2H3B0_TETBL] | -
phosphatidyl-N-methylethanolamine methyltransferase (1-16:0, 2-16:1), ER membrane | S-adenosyl-L-methionine + phosphatidyl-N-methylethanolamine (1-16:0, 2-16:1) -> H+ + S-adenosyl-L-homocysteine + phosphatidyl-N,N-dimethylethanolamine (1-16:0, 2-16:1) | endoplasmic reticulum membrane | 2.1.1.17, 2.1.1.71 | OPI3 [I2H3B0_TETBL] | -
phosphatidyl-N,N-dimethylethanolamine methyltransferase (1-16:0, 2-16:1), ER membrane | S-adenosyl-L-methionine + phosphatidyl-N,N-dimethylethanolamine (1-16:0, 2-16:1) -> H+ + S-adenosyl-L-homocysteine + phosphatidylcholine (1-16:0, 2-16:1) | endoplasmic reticulum membrane | 2.1.1.17, 2.1.1.71 | OPI3 [I2H3B0_TETBL] | -
PC phospholipase B (1-16:0, 2-16:1), ER membrane | H2O + phosphatidylcholine (1-16:0, 2-16:1) -> H+ + palmitoleate + 1-acylglycerophosphocholine (16:0) | endoplasmic reticulum membrane | 3.1.1.5 | NTE1 [I2H562_TETBL] | -
LPC phospholipase B (16:0), ER membrane | H2O + 1-acylglycerophosphocholine (16:0) -> H+ + palmitate + sn-glycero-3-phosphocholine | endoplasmic reticulum membrane | 3.1.1.5 | NTE1 [I2H562_TETBL] | -
cholinephosphotransferase (1-16:0, 2-16:1), ER membrane | diglyceride (1-16:0, 2-16:1) + CDP-choline -> H+ + CMP + phosphatidylcholine (1-16:0, 2-16:1) | endoplasmic reticulum membrane | 2.7.8.1, 2.7.8.2 | EPT1 [YHR123W] or CPT1 [I2H2E6_TETBL] | -
1-acyl-sn-glycerol-3-phosphate acyltransferase (1-16:0, 2-18:1), ER membrane | oleoyl-CoA + 1-acyl-sn-glycerol 3-phosphate (16:0) -> CoA + phosphatidate (1-16:0, 2-18:1) | endoplasmic reticulum membrane | 2.3.1.23, 2.3.1.51 | SLC1 [I2GWV3_TETBL] or ALE1 [I2GX99_TETBL] | -
PA phosphatase (1-16:0, 2-18:1), ER membrane | H2O + phosphatidate (1-16:0, 2-18:1) -> phosphate + diglyceride (1-16:0, 2-18:1) | endoplasmic reticulum membrane | 3.1.3.4 | PAH1 [I2GZJ2_TETBL] | -
DAG kinase (1-16:0, 2-18:1), ER membrane | diglyceride (1-16:0, 2-18:1) + CTP -> H+ + phosphatidate (1-16:0, 2-18:1) + CDP | endoplasmic reticulum membrane | 2.7.1.174 | DGK1 [I2GYC2_TETBL] | -
CDP-diacylglycerol synthase (1-16:0, 2-18:1), ER membrane | H+ + phosphatidate (1-16:0, 2-18:1) + CTP <-> diphosphate + CDP-diacylglycerol (1-16:0, 2-18:1) | endoplasmic reticulum membrane | 2.7.7.41 | CDS1 [I2H774_TETBL] | -
PS synthase (1-16:0, 2-18:1), ER membrane | CDP-diacylglycerol (1-16:0, 2-18:1) + L-serine -> H+ + CMP + phosphatidyl-L-serine (1-16:0, 2-18:1) | endoplasmic reticulum membrane | 2.7.8.8 | CHO1 [I2H1N0_TETBL] | -
PI synthase (1-16:0, 2-18:1), ER membrane | CDP-diacylglycerol (1-16:0, 2-18:1) + myo-inositol -> H+ + CMP + 1-phosphatidyl-1D-myo-inositol (1-16:0, 2-18:1) | endoplasmic reticulum membrane | 2.7.8.11 | PIS1 [I2H5Q6_TETBL] | -
ethanolaminephosphotransferase (1-16:0, 2-18:1), ER membrane | diglyceride (1-16:0, 2-18:1) + CDP-ethanolamine -> H+ + CMP + phosphatidylethanolamine (1-16:0, 2-18:1) | endoplasmic reticulum membrane | 2.7.8.1, 2.7.8.2 | EPT1 [YHR123W] | -
PE methyltransferase (1-16:0, 2-18:1), ER membrane | S-adenosyl-L-methionine + phosphatidylethanolamine (1-16:0, 2-18:1) -> H+ + S-adenosyl-L-homocysteine + phosphatidyl-N-methylethanolamine (1-16:0, 2-18:1) | endoplasmic reticulum membrane | 2.1.1.17, 2.1.1.71 | CHO2 [I2H099_TETBL] or OPI3 [I2H3B0_TETBL] | -
phosphatidyl-N-methylethanolamine methyltransferase (1-16:0, 2-18:1), ER membrane | S-adenosyl-L-methionine + phosphatidyl-N-methylethanolamine (1-16:0, 2-18:1) -> H+ + S-adenosyl-L-homocysteine + phosphatidyl-N,N-dimethylethanolamine (1-16:0, 2-18:1) | endoplasmic reticulum membrane | 2.1.1.17, 2.1.1.71 | OPI3 [I2H3B0_TETBL] | -
phosphatidyl-N,N-dimethylethanolamine methyltransferase (1-16:0, 2-18:1), ER membrane | S-adenosyl-L-methionine + phosphatidyl-N,N-dimethylethanolamine (1-16:0, 2-18:1) -> H+ + S-adenosyl-L-homocysteine + phosphatidylcholine (1-16:0, 2-18:1) | endoplasmic reticulum membrane | 2.1.1.17, 2.1.1.71 | OPI3 [I2H3B0_TETBL] | -
PC phospholipase B (1-16:0, 2-18:1), ER membrane | H2O + phosphatidylcholine (1-16:0, 2-18:1) -> H+ + oleate + 1-acylglycerophosphocholine (16:0) | endoplasmic reticulum membrane | 3.1.1.5 | NTE1 [I2H562_TETBL] | -
cholinephosphotransferase (1-16:0, 2-18:1), ER membrane | diglyceride (1-16:0, 2-18:1) + CDP-choline -> H+ + CMP + phosphatidylcholine (1-16:0, 2-18:1) | endoplasmic reticulum membrane | 2.7.8.1, 2.7.8.2 | EPT1 [YHR123W] or CPT1 [I2H2E6_TETBL] | -
glycerol-3-phosphate acyltransferase (16:1), ER membrane | palmitoleoyl-CoA(4-) + glycerol 3-phosphate -> CoA + 1-acyl-sn-glycerol 3-phosphate (16:1) | endoplasmic reticulum membrane | 2.3.1.15, 2.3.1.42 | SCT1 [I2H9N7_TETBL] or GPT2 [YKR067W] | -
1-acyl-sn-glycerol-3-phosphate acyltransferase (1-16:1, 2-16:1), ER membrane | palmitoleoyl-CoA(4-) + 1-acyl-sn-glycerol 3-phosphate (16:1) -> CoA + phosphatidate (1-16:1, 2-16:1) | endoplasmic reticulum membrane | 2.3.1.23, 2.3.1.51 | ALE1 [I2GX99_TETBL] | -
PA phosphatase (1-16:1, 2-16:1), ER membrane | H2O + phosphatidate (1-16:1, 2-16:1) -> phosphate + diglyceride (1-16:1, 2-16:1) | endoplasmic reticulum membrane | 3.1.3.4 | PAH1 [I2GZJ2_TETBL] | -
DAG kinase (1-16:1, 2-16:1), ER membrane | diglyceride (1-16:1, 2-16:1) + CTP -> H+ + phosphatidate (1-16:1, 2-16:1) + CDP | endoplasmic reticulum membrane | 2.7.1.174 | DGK1 [I2GYC2_TETBL] | -
CDP-diacylglycerol synthase (1-16:1, 2-16:1), ER membrane | H+ + phosphatidate (1-16:1, 2-16:1) + CTP <-> diphosphate + CDP-diacylglycerol (1-16:1, 2-16:1) | endoplasmic reticulum membrane | 2.7.7.41 | CDS1 [I2H774_TETBL] | -
PS synthase (1-16:1, 2-16:1), ER membrane | CDP-diacylglycerol (1-16:1, 2-16:1) + L-serine -> H+ + CMP + phosphatidyl-L-serine (1-16:1, 2-16:1) | endoplasmic reticulum membrane | 2.7.8.8 | CHO1 [I2H1N0_TETBL] | -
PI synthase (1-16:1, 2-16:1), ER membrane | CDP-diacylglycerol (1-16:1, 2-16:1) + myo-inositol -> H+ + CMP + 1-phosphatidyl-1D-myo-inositol (1-16:1, 2-16:1) | endoplasmic reticulum membrane | 2.7.8.11 | PIS1 [I2H5Q6_TETBL] | -
ethanolaminephosphotransferase (1-16:1, 2-16:1), ER membrane | diglyceride (1-16:1, 2-16:1) + CDP-ethanolamine -> H+ + CMP + phosphatidylethanolamine (1-16:1, 2-16:1) | endoplasmic reticulum membrane | 2.7.8.1, 2.7.8.2 | EPT1 [YHR123W] | -
PE methyltransferase (1-16:1, 2-16:1), ER membrane | S-adenosyl-L-methionine + phosphatidylethanolamine (1-16:1, 2-16:1) -> H+ + S-adenosyl-L-homocysteine + phosphatidyl-N-methylethanolamine (1-16:1, 2-16:1) | endoplasmic reticulum membrane | 2.1.1.17, 2.1.1.71 | CHO2 [I2H099_TETBL] or OPI3 [I2H3B0_TETBL] | -
phosphatidyl-N-methylethanolamine methyltransferase (1-16:1, 2-16:1), ER membrane | S-adenosyl-L-methionine + phosphatidyl-N-methylethanolamine (1-16:1, 2-16:1) -> H+ + S-adenosyl-L-homocysteine + phosphatidyl-N,N-dimethylethanolamine (1-16:1, 2-16:1) | endoplasmic reticulum membrane | 2.1.1.17, 2.1.1.71 | OPI3 [I2H3B0_TETBL] | -
phosphatidyl-N,N-dimethylethanolamine methyltransferase (1-16:1, 2-16:1), ER membrane | S-adenosyl-L-methionine + phosphatidyl-N,N-dimethylethanolamine (1-16:1, 2-16:1) -> H+ + S-adenosyl-L-homocysteine + phosphatidylcholine (1-16:1, 2-16:1) | endoplasmic reticulum membrane | 2.1.1.17, 2.1.1.71 | OPI3 [I2H3B0_TETBL] | -
PC phospholipase B (1-16:1, 2-16:1), ER membrane | H2O + phosphatidylcholine (1-16:1, 2-16:1) -> H+ + palmitoleate + 1-acylglycerophosphocholine (16:1) | endoplasmic reticulum membrane | 3.1.1.5 | NTE1 [I2H562_TETBL] | -
LPC phospholipase B (16:1), ER membrane | H2O + 1-acylglycerophosphocholine (16:1) -> H+ + palmitoleate + sn-glycero-3-phosphocholine | endoplasmic reticulum membrane | 3.1.1.5 | NTE1 [I2H562_TETBL] | -
cholinephosphotransferase (1-16:1, 2-16:1), ER membrane | diglyceride (1-16:1, 2-16:1) + CDP-choline -> H+ + CMP + phosphatidylcholine (1-16:1, 2-16:1) | endoplasmic reticulum membrane | 2.7.8.1, 2.7.8.2 | EPT1 [YHR123W] or CPT1 [I2H2E6_TETBL] | -
1-acyl-sn-glycerol-3-phosphate acyltransferase (1-16:1, 2-18:1), ER membrane | oleoyl-CoA + 1-acyl-sn-glycerol 3-phosphate (16:1) -> CoA + phosphatidate (1-16:1, 2-18:1) | endoplasmic reticulum membrane | 2.3.1.23, 2.3.1.51 | SLC1 [I2GWV3_TETBL] or ALE1 [I2GX99_TETBL] | -
PA phosphatase (1-16:1, 2-18:1), ER membrane | H2O + phosphatidate (1-16:1, 2-18:1) -> phosphate + diglyceride (1-16:1, 2-18:1) | endoplasmic reticulum membrane | 3.1.3.4 | PAH1 [I2GZJ2_TETBL] | -
DAG kinase (1-16:1, 2-18:1), ER membrane | diglyceride (1-16:1, 2-18:1) + CTP -> H+ + phosphatidate (1-16:1, 2-18:1) + CDP | endoplasmic reticulum membrane | 2.7.1.174 | DGK1 [I2GYC2_TETBL] | -
CDP-diacylglycerol synthase (1-16:1, 2-18:1), ER membrane | H+ + phosphatidate (1-16:1, 2-18:1) + CTP <-> diphosphate + CDP-diacylglycerol (1-16:1, 2-18:1) | endoplasmic reticulum membrane | 2.7.7.41 | CDS1 [I2H774_TETBL] | -
PS synthase (1-16:1, 2-18:1), ER membrane | CDP-diacylglycerol (1-16:1, 2-18:1) + L-serine -> H+ + CMP + phosphatidyl-L-serine (1-16:1, 2-18:1) | endoplasmic reticulum membrane | 2.7.8.8 | CHO1 [I2H1N0_TETBL] | -
PI synthase (1-16:1, 2-18:1), ER membrane | CDP-diacylglycerol (1-16:1, 2-18:1) + myo-inositol -> H+ + CMP + 1-phosphatidyl-1D-myo-inositol (1-16:1, 2-18:1) | endoplasmic reticulum membrane | 2.7.8.11 | PIS1 [I2H5Q6_TETBL] | -
ethanolaminephosphotransferase (1-16:1, 2-18:1), ER membrane | diglyceride (1-16:1, 2-18:1) + CDP-ethanolamine -> H+ + CMP + phosphatidylethanolamine (1-16:1, 2-18:1) | endoplasmic reticulum membrane | 2.7.8.1, 2.7.8.2 | EPT1 [YHR123W] | -
PE methyltransferase (1-16:1, 2-18:1), ER membrane | S-adenosyl-L-methionine + phosphatidylethanolamine (1-16:1, 2-18:1) -> H+ + S-adenosyl-L-homocysteine + phosphatidyl-N-methylethanolamine (1-16:1, 2-18:1) | endoplasmic reticulum membrane | 2.1.1.17, 2.1.1.71 | CHO2 [I2H099_TETBL] or OPI3 [I2H3B0_TETBL] | -
phosphatidyl-N-methylethanolamine methyltransferase (1-16:1, 2-18:1), ER membrane | S-adenosyl-L-methionine + phosphatidyl-N-methylethanolamine (1-16:1, 2-18:1) -> H+ + S-adenosyl-L-homocysteine + phosphatidyl-N,N-dimethylethanolamine (1-16:1, 2-18:1) | endoplasmic reticulum membrane | 2.1.1.17, 2.1.1.71 | OPI3 [I2H3B0_TETBL] | -
phosphatidyl-N,N-dimethylethanolamine methyltransferase (1-16:1, 2-18:1), ER membrane | S-adenosyl-L-methionine + phosphatidyl-N,N-dimethylethanolamine (1-16:1, 2-18:1) -> H+ + S-adenosyl-L-homocysteine + phosphatidylcholine (1-16:1, 2-18:1) | endoplasmic reticulum membrane | 2.1.1.17, 2.1.1.71 | OPI3 [I2H3B0_TETBL] | -
PC phospholipase B (1-16:1, 2-18:1), ER membrane | H2O + phosphatidylcholine (1-16:1, 2-18:1) -> H+ + oleate + 1-acylglycerophosphocholine (16:1) | endoplasmic reticulum membrane | 3.1.1.5 | NTE1 [I2H562_TETBL] | -
cholinephosphotransferase (1-16:1, 2-18:1), ER membrane | diglyceride (1-16:1, 2-18:1) + CDP-choline -> H+ + CMP + phosphatidylcholine (1-16:1, 2-18:1) | endoplasmic reticulum membrane | 2.7.8.1, 2.7.8.2 | EPT1 [YHR123W] or CPT1 [I2H2E6_TETBL] | -
glycerol-3-phosphate acyltransferase (18:0), ER membrane | stearoyl-CoA + glycerol 3-phosphate -> CoA + 1-acyl-sn-glycerol 3-phosphate (18:0) | endoplasmic reticulum membrane | 2.3.1.15, 2.3.1.42 | GPT2 [YKR067W] | -
1-acyl-sn-glycerol-3-phosphate acyltransferase (1-18:0, 2-16:1), ER membrane | palmitoleoyl-CoA(4-) + 1-acyl-sn-glycerol 3-phosphate (18:0) -> CoA + phosphatidate (1-18:0, 2-16:1) | endoplasmic reticulum membrane | 2.3.1.23, 2.3.1.51 | ALE1 [I2GX99_TETBL] | -
PA phosphatase (1-18:0, 2-16:1), ER membrane | H2O + phosphatidate (1-18:0, 2-16:1) -> phosphate + diglyceride (1-18:0, 2-16:1) | endoplasmic reticulum membrane | 3.1.3.4 | PAH1 [I2GZJ2_TETBL] | -
DAG kinase (1-18:0, 2-16:1), ER membrane | diglyceride (1-18:0, 2-16:1) + CTP -> H+ + phosphatidate (1-18:0, 2-16:1) + CDP | endoplasmic reticulum membrane | 2.7.1.174 | DGK1 [I2GYC2_TETBL] | -
CDP-diacylglycerol synthase (1-18:0, 2-16:1), ER membrane | H+ + phosphatidate (1-18:0, 2-16:1) + CTP <-> diphosphate + CDP-diacylglycerol (1-18:0, 2-16:1) | endoplasmic reticulum membrane | 2.7.7.41 | CDS1 [I2H774_TETBL] | -
PS synthase (1-18:0, 2-16:1), ER membrane | CDP-diacylglycerol (1-18:0, 2-16:1) + L-serine -> H+ + CMP + phosphatidyl-L-serine (1-18:0, 2-16:1) | endoplasmic reticulum membrane | 2.7.8.8 | CHO1 [I2H1N0_TETBL] | -
PI synthase (1-18:0, 2-16:1), ER membrane | CDP-diacylglycerol (1-18:0, 2-16:1) + myo-inositol -> H+ + CMP + 1-phosphatidyl-1D-myo-inositol (1-18:0, 2-16:1) | endoplasmic reticulum membrane | 2.7.8.11 | PIS1 [I2H5Q6_TETBL] | -
ethanolaminephosphotransferase (1-18:0, 2-16:1), ER membrane | diglyceride (1-18:0, 2-16:1) + CDP-ethanolamine -> H+ + CMP + phosphatidylethanolamine (1-18:0, 2-16:1) | endoplasmic reticulum membrane | 2.7.8.1, 2.7.8.2 | EPT1 [YHR123W] | -
PE methyltransferase (1-18:0, 2-16:1), ER membrane | S-adenosyl-L-methionine + phosphatidylethanolamine (1-18:0, 2-16:1) -> H+ + S-adenosyl-L-homocysteine + phosphatidyl-N-methylethanolamine (1-18:0, 2-16:1) | endoplasmic reticulum membrane | 2.1.1.17, 2.1.1.71 | CHO2 [I2H099_TETBL] or OPI3 [I2H3B0_TETBL] | -
phosphatidyl-N-methylethanolamine methyltransferase (1-18:0, 2-16:1), ER membrane | S-adenosyl-L-methionine + phosphatidyl-N-methylethanolamine (1-18:0, 2-16:1) -> H+ + S-adenosyl-L-homocysteine + phosphatidyl-N,N-dimethylethanolamine (1-18:0, 2-16:1) | endoplasmic reticulum membrane | 2.1.1.17, 2.1.1.71 | OPI3 [I2H3B0_TETBL] | -
phosphatidyl-N,N-dimethylethanolamine methyltransferase (1-18:0, 2-16:1), ER membrane | S-adenosyl-L-methionine + phosphatidyl-N,N-dimethylethanolamine (1-18:0, 2-16:1) -> H+ + S-adenosyl-L-homocysteine + phosphatidylcholine (1-18:0, 2-16:1) | endoplasmic reticulum membrane | 2.1.1.17, 2.1.1.71 | OPI3 [I2H3B0_TETBL] | -
PC phospholipase B (1-18:0, 2-16:1), ER membrane | H2O + phosphatidylcholine (1-18:0, 2-16:1) -> H+ + palmitoleate + 1-acylglycerophosphocholine (18:0) | endoplasmic reticulum membrane | 3.1.1.5 | NTE1 [I2H562_TETBL] | -
LPC phospholipase B (18:0), ER membrane | H2O + 1-acylglycerophosphocholine (18:0) -> H+ + stearate + sn-glycero-3-phosphocholine | endoplasmic reticulum membrane | 3.1.1.5 | NTE1 [I2H562_TETBL] | -
cholinephosphotransferase (1-18:0, 2-16:1), ER membrane | diglyceride (1-18:0, 2-16:1) + CDP-choline -> H+ + CMP + phosphatidylcholine (1-18:0, 2-16:1) | endoplasmic reticulum membrane | 2.7.8.1, 2.7.8.2 | EPT1 [YHR123W] or CPT1 [I2H2E6_TETBL] | -
1-acyl-sn-glycerol-3-phosphate acyltransferase (1-18:0, 2-18:1), ER membrane | oleoyl-CoA + 1-acyl-sn-glycerol 3-phosphate (18:0) -> CoA + phosphatidate (1-18:0, 2-18:1) | endoplasmic reticulum membrane | 2.3.1.23, 2.3.1.51 | SLC1 [I2GWV3_TETBL] or ALE1 [I2GX99_TETBL] | -
PA phosphatase (1-18:0, 2-18:1), ER membrane | H2O + phosphatidate (1-18:0, 2-18:1) -> phosphate + diglyceride (1-18:0, 2-18:1) | endoplasmic reticulum membrane | 3.1.3.4 | PAH1 [I2GZJ2_TETBL] | -
DAG kinase (1-18:0, 2-18:1), ER membrane | diglyceride (1-18:0, 2-18:1) + CTP -> H+ + phosphatidate (1-18:0, 2-18:1) + CDP | endoplasmic reticulum membrane | 2.7.1.174 | DGK1 [I2GYC2_TETBL] | -
CDP-diacylglycerol synthase (1-18:0, 2-18:1), ER membrane | H+ + phosphatidate (1-18:0, 2-18:1) + CTP <-> diphosphate + CDP-diacylglycerol (1-18:0, 2-18:1) | endoplasmic reticulum membrane | 2.7.7.41 | CDS1 [I2H774_TETBL] | -
PS synthase (1-18:0, 2-18:1), ER membrane | CDP-diacylglycerol (1-18:0, 2-18:1) + L-serine -> H+ + CMP + phosphatidyl-L-serine (1-18:0, 2-18:1) | endoplasmic reticulum membrane | 2.7.8.8 | CHO1 [I2H1N0_TETBL] | -
PI synthase (1-18:0, 2-18:1), ER membrane | CDP-diacylglycerol (1-18:0, 2-18:1) + myo-inositol -> H+ + CMP + 1-phosphatidyl-1D-myo-inositol (1-18:0, 2-18:1) | endoplasmic reticulum membrane | 2.7.8.11 | PIS1 [I2H5Q6_TETBL] | -
ethanolaminephosphotransferase (1-18:0, 2-18:1), ER membrane | diglyceride (1-18:0, 2-18:1) + CDP-ethanolamine -> H+ + CMP + phosphatidylethanolamine (1-18:0, 2-18:1) | endoplasmic reticulum membrane | 2.7.8.1, 2.7.8.2 | EPT1 [YHR123W] | -
PE methyltransferase (1-18:0, 2-18:1), ER membrane | S-adenosyl-L-methionine + phosphatidylethanolamine (1-18:0, 2-18:1) -> H+ + S-adenosyl-L-homocysteine + phosphatidyl-N-methylethanolamine (1-18:0, 2-18:1) | endoplasmic reticulum membrane | 2.1.1.17, 2.1.1.71 | CHO2 [I2H099_TETBL] or OPI3 [I2H3B0_TETBL] | -
phosphatidyl-N-methylethanolamine methyltransferase (1-18:0, 2-18:1), ER membrane | S-adenosyl-L-methionine + phosphatidyl-N-methylethanolamine (1-18:0, 2-18:1) -> H+ + S-adenosyl-L-homocysteine + phosphatidyl-N,N-dimethylethanolamine (1-18:0, 2-18:1) | endoplasmic reticulum membrane | 2.1.1.17, 2.1.1.71 | OPI3 [I2H3B0_TETBL] | -
phosphatidyl-N,N-dimethylethanolamine methyltransferase (1-18:0, 2-18:1), ER membrane | S-adenosyl-L-methionine + phosphatidyl-N,N-dimethylethanolamine (1-18:0, 2-18:1) -> H+ + S-adenosyl-L-homocysteine + phosphatidylcholine (1-18:0, 2-18:1) | endoplasmic reticulum membrane | 2.1.1.17, 2.1.1.71 | OPI3 [I2H3B0_TETBL] | -
PC phospholipase B (1-18:0, 2-18:1), ER membrane | H2O + phosphatidylcholine (1-18:0, 2-18:1) -> H+ + oleate + 1-acylglycerophosphocholine (18:0) | endoplasmic reticulum membrane | 3.1.1.5 | NTE1 [I2H562_TETBL] | -
cholinephosphotransferase (1-18:0, 2-18:1), ER membrane | diglyceride (1-18:0, 2-18:1) + CDP-choline -> H+ + CMP + phosphatidylcholine (1-18:0, 2-18:1) | endoplasmic reticulum membrane | 2.7.8.1, 2.7.8.2 | EPT1 [YHR123W] or CPT1 [I2H2E6_TETBL] | -
glycerol-3-phosphate acyltransferase (18:1), ER membrane | oleoyl-CoA + glycerol 3-phosphate -> CoA + 1-acyl-sn-glycerol 3-phosphate (18:1) | endoplasmic reticulum membrane | 2.3.1.15, 2.3.1.42 | GPT2 [YKR067W] | -
1-acyl-sn-glycerol-3-phosphate acyltransferase (1-18:1, 2-16:1), ER membrane | palmitoleoyl-CoA(4-) + 1-acyl-sn-glycerol 3-phosphate (18:1) -> CoA + phosphatidate (1-18:1, 2-16:1) | endoplasmic reticulum membrane | 2.3.1.23, 2.3.1.51 | ALE1 [I2GX99_TETBL] | -
PA phosphatase (1-18:1, 2-16:1), ER membrane | H2O + phosphatidate (1-18:1, 2-16:1) -> phosphate + diglyceride (1-18:1, 2-16:1) | endoplasmic reticulum membrane | 3.1.3.4 | PAH1 [I2GZJ2_TETBL] | -
DAG kinase (1-18:1, 2-16:1), ER membrane | diglyceride (1-18:1, 2-16:1) + CTP -> H+ + phosphatidate (1-18:1, 2-16:1) + CDP | endoplasmic reticulum membrane | 2.7.1.174 | DGK1 [I2GYC2_TETBL] | -
CDP-diacylglycerol synthase (1-18:1, 2-16:1), ER membrane | H+ + phosphatidate (1-18:1, 2-16:1) + CTP <-> diphosphate + CDP-diacylglycerol (1-18:1, 2-16:1) | endoplasmic reticulum membrane | 2.7.7.41 | CDS1 [I2H774_TETBL] | -
PS synthase (1-18:1, 2-16:1), ER membrane | CDP-diacylglycerol (1-18:1, 2-16:1) + L-serine -> H+ + CMP + phosphatidyl-L-serine (1-18:1, 2-16:1) | endoplasmic reticulum membrane | 2.7.8.8 | CHO1 [I2H1N0_TETBL] | -
PI synthase (1-18:1, 2-16:1), ER membrane | CDP-diacylglycerol (1-18:1, 2-16:1) + myo-inositol -> H+ + CMP + 1-phosphatidyl-1D-myo-inositol (1-18:1, 2-16:1) | endoplasmic reticulum membrane | 2.7.8.11 | PIS1 [I2H5Q6_TETBL] | -
ethanolaminephosphotransferase (1-18:1, 2-16:1), ER membrane | diglyceride (1-18:1, 2-16:1) + CDP-ethanolamine -> H+ + CMP + phosphatidylethanolamine (1-18:1, 2-16:1) | endoplasmic reticulum membrane | 2.7.8.1, 2.7.8.2 | EPT1 [YHR123W] | -
PE methyltransferase (1-18:1, 2-16:1), ER membrane | S-adenosyl-L-methionine + phosphatidylethanolamine (1-18:1, 2-16:1) -> H+ + S-adenosyl-L-homocysteine + phosphatidyl-N-methylethanolamine (1-18:1, 2-16:1) | endoplasmic reticulum membrane | 2.1.1.17, 2.1.1.71 | CHO2 [I2H099_TETBL] or OPI3 [I2H3B0_TETBL] | -
phosphatidyl-N-methylethanolamine methyltransferase (1-18:1, 2-16:1), ER membrane | S-adenosyl-L-methionine + phosphatidyl-N-methylethanolamine (1-18:1, 2-16:1) -> H+ + S-adenosyl-L-homocysteine + phosphatidyl-N,N-dimethylethanolamine (1-18:1, 2-16:1) | endoplasmic reticulum membrane | 2.1.1.17, 2.1.1.71 | OPI3 [I2H3B0_TETBL] | -
phosphatidyl-N,N-dimethylethanolamine methyltransferase (1-18:1, 2-16:1), ER membrane | S-adenosyl-L-methionine + phosphatidyl-N,N-dimethylethanolamine (1-18:1, 2-16:1) -> H+ + S-adenosyl-L-homocysteine + phosphatidylcholine (1-18:1, 2-16:1) | endoplasmic reticulum membrane | 2.1.1.17, 2.1.1.71 | OPI3 [I2H3B0_TETBL] | -
PC phospholipase B (1-18:1, 2-16:1), ER membrane | H2O + phosphatidylcholine (1-18:1, 2-16:1) -> H+ + palmitoleate + 1-acylglycerophosphocholine (18:1) | endoplasmic reticulum membrane | 3.1.1.5 | NTE1 [I2H562_TETBL] | -
LPC phospholipase B (18:1), ER membrane | H2O + 1-acylglycerophosphocholine (18:1) -> H+ + oleate + sn-glycero-3-phosphocholine | endoplasmic reticulum membrane | 3.1.1.5 | NTE1 [I2H562_TETBL] | -
cholinephosphotransferase (1-18:1, 2-16:1), ER membrane | diglyceride (1-18:1, 2-16:1) + CDP-choline -> H+ + CMP + phosphatidylcholine (1-18:1, 2-16:1) | endoplasmic reticulum membrane | 2.7.8.1, 2.7.8.2 | EPT1 [YHR123W] or CPT1 [I2H2E6_TETBL] | -
1-acyl-sn-glycerol-3-phosphate acyltransferase (1-18:1, 2-18:1), ER membrane | oleoyl-CoA + 1-acyl-sn-glycerol 3-phosphate (18:1) -> CoA + phosphatidate (1-18:1, 2-18:1) | endoplasmic reticulum membrane | 2.3.1.23, 2.3.1.51 | SLC1 [I2GWV3_TETBL] or ALE1 [I2GX99_TETBL] | -
PA phosphatase (1-18:1, 2-18:1), ER membrane | H2O + phosphatidate (1-18:1, 2-18:1) -> phosphate + diglyceride (1-18:1, 2-18:1) | endoplasmic reticulum membrane | 3.1.3.4 | PAH1 [I2GZJ2_TETBL] | -
DAG kinase (1-18:1, 2-18:1), ER membrane | diglyceride (1-18:1, 2-18:1) + CTP -> H+ + phosphatidate (1-18:1, 2-18:1) + CDP | endoplasmic reticulum membrane | 2.7.1.174 | DGK1 [I2GYC2_TETBL] | -
CDP-diacylglycerol synthase (1-18:1, 2-18:1), ER membrane | H+ + phosphatidate (1-18:1, 2-18:1) + CTP <-> diphosphate + CDP-diacylglycerol (1-18:1, 2-18:1) | endoplasmic reticulum membrane | 2.7.7.41 | CDS1 [I2H774_TETBL] | -
PS synthase (1-18:1, 2-18:1), ER membrane | CDP-diacylglycerol (1-18:1, 2-18:1) + L-serine -> H+ + CMP + phosphatidyl-L-serine (1-18:1, 2-18:1) | endoplasmic reticulum membrane | 2.7.8.8 | CHO1 [I2H1N0_TETBL] | -
PI synthase (1-18:1, 2-18:1), ER membrane | CDP-diacylglycerol (1-18:1, 2-18:1) + myo-inositol -> H+ + CMP + 1-phosphatidyl-1D-myo-inositol (1-18:1, 2-18:1) | endoplasmic reticulum membrane | 2.7.8.11 | PIS1 [I2H5Q6_TETBL] | -
ethanolaminephosphotransferase (1-18:1, 2-18:1), ER membrane | diglyceride (1-18:1, 2-18:1) + CDP-ethanolamine -> H+ + CMP + phosphatidylethanolamine (1-18:1, 2-18:1) | endoplasmic reticulum membrane | 2.7.8.1, 2.7.8.2 | EPT1 [YHR123W] | -
PE methyltransferase (1-18:1, 2-18:1), ER membrane | S-adenosyl-L-methionine + phosphatidylethanolamine (1-18:1, 2-18:1) -> H+ + S-adenosyl-L-homocysteine + phosphatidyl-N-methylethanolamine (1-18:1, 2-18:1) | endoplasmic reticulum membrane | 2.1.1.17, 2.1.1.71 | CHO2 [I2H099_TETBL] or OPI3 [I2H3B0_TETBL] | -
phosphatidyl-N-methylethanolamine methyltransferase (1-18:1, 2-18:1), ER membrane | S-adenosyl-L-methionine + phosphatidyl-N-methylethanolamine (1-18:1, 2-18:1) -> H+ + S-adenosyl-L-homocysteine + phosphatidyl-N,N-dimethylethanolamine (1-18:1, 2-18:1) | endoplasmic reticulum membrane | 2.1.1.17, 2.1.1.71 | OPI3 [I2H3B0_TETBL] | -
phosphatidyl-N,N-dimethylethanolamine methyltransferase (1-18:1, 2-18:1), ER membrane | S-adenosyl-L-methionine + phosphatidyl-N,N-dimethylethanolamine (1-18:1, 2-18:1) -> H+ + S-adenosyl-L-homocysteine + phosphatidylcholine (1-18:1, 2-18:1) | endoplasmic reticulum membrane | 2.1.1.17, 2.1.1.71 | OPI3 [I2H3B0_TETBL] | -
PC phospholipase B (1-18:1, 2-18:1), ER membrane | H2O + phosphatidylcholine (1-18:1, 2-18:1) -> H+ + oleate + 1-acylglycerophosphocholine (18:1) | endoplasmic reticulum membrane | 3.1.1.5 | NTE1 [I2H562_TETBL] | -
cholinephosphotransferase (1-18:1, 2-18:1), ER membrane | diglyceride (1-18:1, 2-18:1) + CDP-choline -> H+ + CMP + phosphatidylcholine (1-18:1, 2-18:1) | endoplasmic reticulum membrane | 2.7.8.1, 2.7.8.2 | EPT1 [YHR123W] or CPT1 [I2H2E6_TETBL] | -
dihydroxyacetone phosphate acyltransferase (16:0), ER membrane | palmitoyl-CoA + dihydroxyacetone phosphate -> CoA + acylglycerone phosphate (16:0) | endoplasmic reticulum membrane | 2.3.1.15, 2.3.1.42 | SCT1 [I2H9N7_TETBL] or GPT2 [YKR067W] | -
acyl dhap reductase (16:0), ER membrane | H+ + NADPH + acylglycerone phosphate (16:0) -> NADP(+) + 1-acyl-sn-glycerol 3-phosphate (16:0) | endoplasmic reticulum membrane | 1.1.1.101 | AYR1 [I2H744_TETBL] | -
dihydroxyacetone phosphate acyltransferase (16:1), ER membrane | palmitoleoyl-CoA(4-) + dihydroxyacetone phosphate -> CoA + acylglycerone phosphate (16:1) | endoplasmic reticulum membrane | 2.3.1.15, 2.3.1.42 | SCT1 [I2H9N7_TETBL] or GPT2 [YKR067W] | -
acyl dhap reductase (16:1), ER membrane | H+ + NADPH + acylglycerone phosphate (16:1) -> NADP(+) + 1-acyl-sn-glycerol 3-phosphate (16:1) | endoplasmic reticulum membrane | 1.1.1.101 | AYR1 [I2H744_TETBL] | -
dihydroxyacetone phosphate acyltransferase (18:0), ER membrane | stearoyl-CoA + dihydroxyacetone phosphate -> CoA + acylglycerone phosphate (18:0) | endoplasmic reticulum membrane | 2.3.1.15, 2.3.1.42 | GPT2 [YKR067W] | -
acyl dhap reductase (18:0), ER membrane | H+ + NADPH + acylglycerone phosphate (18:0) -> NADP(+) + 1-acyl-sn-glycerol 3-phosphate (18:0) | endoplasmic reticulum membrane | 1.1.1.101 | AYR1 [I2H744_TETBL] | -
dihydroxyacetone phosphate acyltransferase (18:1), ER membrane | oleoyl-CoA + dihydroxyacetone phosphate -> CoA + acylglycerone phosphate (18:1) | endoplasmic reticulum membrane | 2.3.1.15, 2.3.1.42 | GPT2 [YKR067W] | -
acyl dhap reductase (18:1), ER membrane | H+ + NADPH + acylglycerone phosphate (18:1) -> NADP(+) + 1-acyl-sn-glycerol 3-phosphate (18:1) | endoplasmic reticulum membrane | 1.1.1.101 | AYR1 [I2H744_TETBL] | -
glycerol-3-phosphate acyltransferase (16:0), lipid particle | glycerol 3-phosphate + palmitoyl-CoA -> CoA + 1-acyl-sn-glycerol 3-phosphate (16:0) | lipid particle | 2.3.1.15, 2.3.1.42 | GPT2 [YKR067W] | -
1-acyl-sn-glycerol-3-phosphate acyltransferase (1-16:0, 2-18:1), lipid particle | oleoyl-CoA + 1-acyl-sn-glycerol 3-phosphate (16:0) -> CoA + phosphatidate (1-16:0, 2-18:1) | lipid particle | 2.3.1.51, 3.1.1.3 | SLC1 [I2GWV3_TETBL] or TGL4 [I2H8W8_TETBL] or TGL5 [YOR081C] | -
glycerol-3-phosphate acyltransferase (16:1), lipid particle | glycerol 3-phosphate + palmitoleoyl-CoA(4-) -> CoA + 1-acyl-sn-glycerol 3-phosphate (16:1) | lipid particle | 2.3.1.15, 2.3.1.42 | GPT2 [YKR067W] | -
1-acyl-sn-glycerol-3-phosphate acyltransferase (1-16:1, 2-18:1), lipid particle | oleoyl-CoA + 1-acyl-sn-glycerol 3-phosphate (16:1) -> CoA + phosphatidate (1-16:1, 2-18:1) | lipid particle | 2.3.1.51, 3.1.1.3 | SLC1 [I2GWV3_TETBL] or TGL4 [I2H8W8_TETBL] or TGL5 [YOR081C] | -
glycerol-3-phosphate acyltransferase (18:0), lipid particle | glycerol 3-phosphate + stearoyl-CoA -> CoA + 1-acyl-sn-glycerol 3-phosphate (18:0) | lipid particle | 2.3.1.15, 2.3.1.42 | GPT2 [YKR067W] | -
1-acyl-sn-glycerol-3-phosphate acyltransferase (1-18:0, 2-18:1), lipid particle | oleoyl-CoA + 1-acyl-sn-glycerol 3-phosphate (18:0) -> CoA + phosphatidate (1-18:0, 2-18:1) | lipid particle | 2.3.1.51, 3.1.1.3 | SLC1 [I2GWV3_TETBL] or TGL4 [I2H8W8_TETBL] or TGL5 [YOR081C] | -
glycerol-3-phosphate acyltransferase (18:1), lipid particle | glycerol 3-phosphate + oleoyl-CoA -> CoA + 1-acyl-sn-glycerol 3-phosphate (18:1) | lipid particle | 2.3.1.15, 2.3.1.42 | GPT2 [YKR067W] | -
1-acyl-sn-glycerol-3-phosphate acyltransferase (1-18:1, 2-18:1), lipid particle | oleoyl-CoA + 1-acyl-sn-glycerol 3-phosphate (18:1) -> CoA + phosphatidate (1-18:1, 2-18:1) | lipid particle | 2.3.1.51, 3.1.1.3 | SLC1 [I2GWV3_TETBL] or TGL4 [I2H8W8_TETBL] or TGL5 [YOR081C] | -
dihydroxyacetone phosphate acyltransferase (16:0), lipid particle | dihydroxyacetone phosphate + palmitoyl-CoA -> CoA + acylglycerone phosphate (16:0) | lipid particle | 2.3.1.15, 2.3.1.42 | GPT2 [YKR067W] | -

Subsystem: Glycerophospholipid metabolism